A KEGG organism pathway
Organism: Trachemys scripta elegans (red-eared slider) (Eukaryotes > Animals > Reptiles > Testudines)
Derived from the reference map by orthology, which does not show that the pathway is active here.

[Genes]
- DCTN1 (117878395): dynactin subunit 1 [K04648]
- ACTL8 (117867995): actin-like protein 8 [K05692]
- ACTBL2 (117879462): LOW QUALITY PROTEIN: beta-actin-like protein 2 [K05692]
- 117883668: actin, cytoplasmic type 5-like [K05692]
- ACTB (117883704): actin, cytoplasmic 1 [K05692]
- 117884503: actin, cytoplasmic type 5 [K05692]
- ACTG1 (117887319): actin, cytoplasmic 2 [K05692]
- MYL1 (117885248): myosin light chain 1 [K05738]
- TNNC1 (117880633): troponin C, slow skeletal and cardiac muscles [K05865]
- 117873158: tubulin beta [K07375]
- TUBB6 (117873337): tubulin beta [K07375]
- TUBB1 (117886196): tubulin beta [K07375]
- TUBB3 (117886738): tubulin beta [K07375]
- TUBB4A (117888711): tubulin beta [K07375]
- TUBB4B (117889525): tubulin beta [K07375]
- MYO3A (117872117): myosin-IIIa [K08834; EC 2.7.11.1]
- MYO3B (117885245): myosin-IIIb [K08834; EC 2.7.11.1]
- TPM3 (117888446): tropomyosin 3 [K09290]
- MYL2 (117888105): myosin regulatory light chain 2, ventricular/cardiac muscle isoform [K10351]
- MYH9 (117880971): myosin-9 [K10352]
- MYH11 (117883705): myosin-11 isoform X1 [K10352]
- MYH10 (117887422): myosin-10 isoform X1 [K10352]
- ACTA1 (117874722): actin, alpha skeletal muscle [K10354]
- MYO1C (117867702): unconventional myosin-Ic isoform X1 [K10356]
- MYO1F (117869088): unconventional myosin-If [K10356]
- MYO1D (117869205): unconventional myosin-Id isoform X1 [K10356]
- 117869530: unconventional myosin-Ie-like [K10356]
- 117871908: unconventional myosin-Ig-like [K10356]
- MYO1E (117884307): unconventional myosin-Ie [K10356]
- MYO1B (117884658): unconventional myosin-Ib isoform X1 [K10356]
- MYO1H (117888190): unconventional myosin-Ih isoform X1 [K10356]
- MYO1A (117889167): unconventional myosin-Ia isoform X1 [K10356]
- 117869006: unconventional myosin-Vb-like [K10357]
- MYO5B (117879090): unconventional myosin-Vb [K10357]
- MYO5A (117883536): unconventional myosin-Va isoform X1 [K10357]
- MYO5C (117883538): unconventional myosin-Vc isoform X1 [K10357]
- MYO6 (117875165): unconventional myosin-VI isoform X1 [K10358]
- MYO7A (117871291): unconventional myosin-VIIa isoform X1 [K10359]
- MYO9B (117869043): unconventional myosin-IXb isoform X1 [K10360]
- MYO9A (117883634): unconventional myosin-IXa isoform X1 [K10360]
- MYO15A (117883829): myosin XV [K10361]
- MYO15B (117887308): myosin XV [K10361]
- MYO18A (117867470): unconventional myosin-XVIIIa isoform X1 [K10362]
- MYO18B (117887942): unconventional myosin-XVIIIb isoform X1 [K10362]
- CAPZA2 (117876632): F-actin-capping protein subunit alpha-2 [K10364]
- CAPZA1 (117877466): F-actin-capping protein subunit alpha-1 [K10364]
- 117884478: F-actin-capping protein subunit alpha-1-like [K10364]
- CAPZB (117867842): F-actin-capping protein subunit beta isoform X1 [K10365]
- TNNI1 (117876658): troponin I, slow skeletal muscle [K10371]
- TPM1 (117884428): tropomyosin 1 [K10373]
- TPM2 (117886478): tropomyosin 2 [K10374]
- TPM4 (117868971): tropomyosin 4 [K10375]
- TUBG1 (117869126): tubulin gamma [K10389]
- TUBD1 (117867616): tubulin delta [K10390]
- TUBE1 (117875017): tubulin epsilon [K10391]
- KIF1B (117867959): kinesin family member 1 [K10392]
- KIF1A (117882580): kinesin family member 1 [K10392]
- KIF2A (117878817): kinesin family member 2/24 [K10393]
- KIF2C (117881805): kinesin family member 2/24 [K10393]
- KIF24 (117886660): kinesin family member 2/24 [K10393]
- KIF2B (117887636): kinesin family member 2/24 [K10393]
- KIF3A (117881282): kinesin-like protein KIF3A isoform X1 [K10394]
- KIF4A (117882451): kinesin family member 4 [K10395]
- KIF5B (117872079): kinesin-1 heavy chain [K10396; EC 5.6.1.3]
- KIF5C (117884901): kinesin heavy chain [K10396; EC 5.6.1.3]
- KIF9 (117871920): kinesin family member 6/9 [K10397]
- KIF6 (117874558): kinesin family member 6/9 [K10397]
- KIF11 (117880880): kinesin family member 11 [K10398]
- KIF12 (117867729): kinesin family member 12 [K10399]
- KIF15 (117872494): kinesin family member 15 [K10400]
- KIF18A (117877092): kinesin family member 18A [K10401]
- 117873497: kinesin-like protein KIF20A [K10402]
- KIF20B (117880574): kinesin-like protein KIF20B [K10402]
- KIF20A (117881787): kinesin-like protein KIF20A [K10402]
- KIF26B (117874654): kinesin family member 26 [K10404]
- KIF26A (117876444): kinesin family member 26 [K10404]
- KIFC3 (117886516): kinesin family member C2/C3 [K10406]
- KLC4 (117874148): kinesin light chain [K10407]
- KLC1 (117876086): kinesin light chain [K10407]
- KLC2 (117879798): kinesin light chain [K10407]
- KLC3 (117889248): kinesin light chain [K10407]
- DNAH2 (117869975): dynein axonemal heavy chain [K10408]
- DNAH11 (117871703): dynein axonemal heavy chain [K10408]
- 117871746: dynein axonemal heavy chain [K10408]
- DNAH5 (117871752): dynein axonemal heavy chain [K10408]
- DNAH14 (117874442): dynein axonemal heavy chain [K10408]
- DNAH8 (117874478): dynein axonemal heavy chain [K10408]
- DNAH6 (117879653): dynein axonemal heavy chain [K10408]
- DNAH1 (117879734): dynein axonemal heavy chain [K10408]
- DNAH12 (117880471): dynein axonemal heavy chain [K10408]
- DNAH3 (117884411): dynein axonemal heavy chain [K10408]
- DNAH7 (117885123): dynein axonemal heavy chain [K10408]
- DNAH10 (117888208): dynein axonemal heavy chain [K10408]
- DNAI1 (117879531): dynein axonemal intermediate chain 1 [K10409]
- DNAL1 (117876803): dynein axonemal light chain 1 [K10411]
- DNAL4 (117880319): dynein axonemal light chain 4 [K10412]
- DYNC1H1 (117876112): dynein cytoplasmic 1 heavy chain [K10413]
- DYNC2H1 (117871166): dynein cytoplasmic 2 heavy chain [K10414]
- DYNC1I1 (117872233): dynein cytoplasmic 1 intermediate chain [K10415]
- DYNC1I2 (117884770): dynein cytoplasmic 1 intermediate chain [K10415]
- DYNC1LI1 (117872420): cytoplasmic dynein 1 light intermediate chain 1 isoform X1 [K10416]
- DYNC1LI2 (117886537): cytoplasmic dynein 1 light intermediate chain 2 [K10416]
- DYNC2LI1 (117874384): dynein cytoplasmic 2 light intermediate chain [K10417]
- DYNLL2 (117867466): dynein light chain LC8-type [K10418]
- DYNLL1 (117888077): dynein light chain LC8-type [K10418]
- DYNLRB1 (117886209): dynein light chain roadblock-type 1 [K10419]
- DYNLRB2 (117886720): dynein light chain roadblock-type 2 isoform X1 [K10419]
- DYNLT3 (117868522): dynein light chain Tctex-type 1/3 [K10420]
- DYNLT1 (117874803): dynein light chain Tctex-type 1/3 [K10420]
- DCTN2 (117870583): dynactin 2 [K10424]
- DCTN4 (117881466): dynactin 4 [K10426]
- DCTN5 (117883851): dynactin 5 [K10427]
- DCTN6 (117878425): dynactin 6 [K10428]
- DNAI2 (117887736): dynein axonemal intermediate chain 2 [K11143]
- CENPE (117878399): centromeric protein E [K11498]
- TNNC2 (117885667): troponin C, skeletal muscle [K12042]
- TNNI2 (117877312): troponin I, fast skeletal muscle [K12043]
- TNNT2 (117875948): troponin T, cardiac muscle [K12045]
- TNNT3 (117877309): troponin T, fast skeletal muscle [K12046]
- ACTA2 (117880158): actin, aortic smooth muscle [K12313]
- ACTC1 (117876655): actin, alpha cardiac muscle [K12314]
- 117877029: actin, alpha cardiac muscle [K12314]
- ACTG2 (117872887): actin, gamma-enteric smooth muscle [K12315]
- MYO10 (117872795): myosin X [K12559]
- 117884761: myosin X [K12559]
- MYL3 (117871925): myosin light chain 3 [K12749]
- MYL4 (117869406): myosin light chain 4 [K12750]
- 117888991: myosin light polypeptide 6-like [K12751]
- 117889044: myosin light polypeptide 6 isoform X1 [K12751]
- MYL5 (117878737): myosin light chain 5 isoform X1 [K12753]
- MYL7 (117872866): myosin regulatory light chain 2, atrial isoform isoform X1 [K12754]
- MYL9 (117885774): myosin regulatory light polypeptide 9 [K12755]
- MYL10 (117867556): myosin regulatory light chain 10 [K12756]
- MYL12B (117873376): myosin regulatory light chain 12B [K12757]
- STARD9 (117876790): StAR-related lipid transfer protein 9 [K16491]
- HOOK3 (117878719): protein Hook homolog 3 [K16536]
- ACTR1B (117872838): centractin [K16575]
- ACTR1A (117880101): centractin [K16575]
- ACTR10 (117876716): actin-related protein 10 [K16576]
- BICDL1 (117888249): BICD family-like cargo adapter [K16756]
- KIF23 (117884200): kinesin-like protein KIF23 isoform X1 [K17387]
- MYO16 (117870804): myosin XVI [K17481]
- KIF13A (117873236): kinesin family member 13 [K17914]
- KIF13B (117875418): kinesin family member 13 [K17914]
- 117867160: kinesin family member 14 [K17915]
- KIF14 (117882074): kinesin family member 14 [K17915]
- KIF16B (117874245): kinesin family member 16B [K17916]
- KIF25 (117874759): kinesin family member 25 [K18627]
- KIF7 (117884157): kinesin-like protein KIF7 isoform X1 [K18806]
- KIF3B (117885651): kinesin family member 3B [K20196]
- KIF3C (117875460): kinesin family member 3C [K20197]
- KIF17 (117868040): kinesin family member 17 [K20198]
- MYO7B (117883098): unconventional myosin-VIIb [K21868]
- KIF21A (117878310): kinesin-like protein KIF21A [K24185]
- KIF27 (117879215): kinesin family member 27 [K24186]
- MYH7B (117885643): myosin heavy chain 1/2/3/4/8/13/7B/15 [K24220]
- MYH1 (117887359): myosin heavy chain 1/2/3/4/8/13/7B/15 [K24220]
- 117887360: myosin heavy chain 1/2/3/4/8/13/7B/15 [K24220]
- 117887361: myosin heavy chain 1/2/3/4/8/13/7B/15 [K24220]
- MYH15 (117887893): myosin heavy chain 1/2/3/4/8/13/7B/15 [K24220]
- DNAI3 (117882104): dynein axonemal intermediate chain 3 [K24722]
- DNAI4 (117882176): dynein axonemal intermediate chain 4 [K24723]
- KIFAP3 (117881463): kinesin-associated protein 3 [K25388]
- DYNLT2 (117874747): dynein light chain Tctex-type 2 [K25419]
- DYNLT4 (117882226): dynein light chain Tctex-type 4 [K25420]
- DYNLT5 (117882024): dynein light chain Tctex-type 5 [K25421]
- MYO19 (117867583): unconventional myosin-XIX isoform X1 [K25838]
- KIF18B (117869404): kinesin family member 18B [K26156]
- 117883556: kinesin family member 19 [K26157]
- KIF19 (117887697): kinesin family member 19 [K26157]

The pathway described above: Motor proteins - Trachemys scripta elegans (red-eared slider)
KEGG pathway tst04814
Class: Cellular Processes > Cell motility
